Drain reactions (Secondary metabolites) in Aspergillus oryzae
Subsystem of pAo_NRRL_35890 (panAsp-GEM), a genome-scale metabolic model of Aspergillus oryzae. It holds 8 reactions.

Boundary reactions, cytoplasm, leaves the system: penicillin G; aflatoxin B1; aflatoxin G1; aflatoxin B2; aflatoxin G2; alpha-amylase; hydrogen.
Boundary reactions, extracellular, leaves the system: H2O.